One subsystem of AGORA2 Bacteroides dorei CL02T00C15, a genome-scale metabolic model of Bacteroides dorei CL02T00C15, version 2.01: 569 reactions (part 2 of 3).

reaction | equation | compartment | EC | gene rule | PMID
cerivastatin-M1-glucuronide diffusion extracellular to periplasm | cerivastatin-M1-glucuronide [extracellular space] <-> cerivastatin-M1-glucuronide [periplasm] | several | - | - | -
cerivastatin-M23-glucuronide diffusion extracellular to periplasm | cerivastatin-M23-glucuronide [extracellular space] <-> cerivastatin-M23-glucuronide [periplasm] | several | - | - | -
Clonazepam diffusion extracellular to periplasm | Clonazepam [extracellular space] <-> Clonazepam [periplasm] | several | - | - | -
Clonazepam transport, reversible, hypothetical reaction, periplasmatic | Clonazepam [periplasm] <-> Clonazepam [cytosol] | several | - | - | -
Deaminated Amiodarone Glucuronide (M14) diffusion extracellular to periplasm | Deaminated Amiodarone Glucuronide (M14) [extracellular space] <-> Deaminated Amiodarone Glucuronide (M14) [periplasm] | several | - | - | -
Deaminated Amiodarone (M5) diffusion extracellular to periplasm | Deaminated Amiodarone (M5) [extracellular space] <-> Deaminated Amiodarone (M5) [periplasm] | several | - | - | -
Diclofenac Acyl Glucuronide diffusion extracellular to periplasm | Diclofenac Acyl Glucuronide [extracellular space] <-> Diclofenac Acyl Glucuronide [periplasm] | several | - | - | -
Diclofenac diffusion extracellular to periplasm | Diclofenac [extracellular space] <-> Diclofenac [periplasm] | several | - | - | -
deoxycholic acid diffusion extracellular to periplasm | deoxycholic acid [extracellular space] <-> deoxycholic acid [periplasm] | several | - | - | -
Di-N-Desethylamiodarone Glucuronide Conjugate (DDEA_Glc)  diffusion extracellular to periplasm | Di-N-Desethylamiodarone Glucuronide Conjugate (DDEA_Glc) [extracellular space] <-> Di-N-Desethylamiodarone Glucuronide Conjugate (DDEA_Glc) [periplasm] | several | - | - | -
Di-N-Desethylamiodarone (DDEA)  diffusion extracellular to periplasm | Di-N-Desethylamiodarone (DDEA) [extracellular space] <-> Di-N-Desethylamiodarone (DDEA) [periplasm] | several | - | - | -
Desmethylastemozole Glucuronide diffusion extracellular to periplasm | Desmethylastemozole Glucuronide [extracellular space] <-> Desmethylastemozole Glucuronide [periplasm] | several | - | - | -
Desmethylastemizole diffusion extracellular to periplasm | Desmethylastemizole [extracellular space] <-> Desmethylastemizole [periplasm] | several | - | - | -
Gemcitabine diffusion extracellular to periplasm | Gemcitabine [extracellular space] <-> Gemcitabine [periplasm] | several | - | - | -
Gemcitabine (2,2-difluorodeoxycytidine) Purine nucleoside ABC transporter, periplasmatic | ATP [cytosol] + Gemcitabine [periplasm] + H2O [cytosol] -> ADP [cytosol] + Gemcitabine [cytosol] + H+ [cytosol] + phosphate [cytosol] | several | - | - | -
2,2-Difluorodeoxyuridine export, periplasmatic | 2,2-Difluorodeoxyuridine [cytosol] -> 2,2-Difluorodeoxyuridine [periplasm] | several | - | - | -
2,2-Difluorodeoxyuridine diffusion extracellular to periplasm | 2,2-Difluorodeoxyuridine [extracellular space] <-> 2,2-Difluorodeoxyuridine [periplasm] | several | - | - | -
glycochenodeoxycholate diffusion extracellular to periplasm | glycochenodeoxycholate [extracellular space] <-> glycochenodeoxycholate [periplasm] | several | - | - | -
Digoxin 16-Glucuronide diffusion extracellular to periplasm | Digoxin 16-Glucuronide [extracellular space] <-> Digoxin 16-Glucuronide [periplasm] | several | - | - | -
Digoxin diffusion extracellular to periplasm | Digoxin [extracellular space] <-> Digoxin [periplasm] | several | - | - | -
Deleobuvir Glucuronide diffusion extracellular to periplasm | Deleobuvir Glucuronide [extracellular space] <-> Deleobuvir Glucuronide [periplasm] | several | - | - | -
Deleobuvir diffusion extracellular to periplasm | Deleobuvir [extracellular space] <-> Deleobuvir [periplasm] | several | - | - | -
5-O-Desmethyl Donepezil diffusion extracellular to periplasm | 5-O-Desmethyl Donepezil [extracellular space] <-> 5-O-Desmethyl Donepezil [periplasm] | several | - | - | -
6-O-Desmethyldonepezil diffusion extracellular to periplasm | 6-O-Desmethyldonepezil [extracellular space] <-> 6-O-Desmethyldonepezil [periplasm] | several | - | - | -
Donepezil Metabolite M11 diffusion extracellular to periplasm | Donepezil Metabolite M11 [extracellular space] <-> Donepezil Metabolite M11 [periplasm] | several | - | - | -
Donepezil Metabolite M12 diffusion extracellular to periplasm | Donepezil Metabolite M12 [extracellular space] <-> Donepezil Metabolite M12 [periplasm] | several | - | - | -
Donepezil Metabolite M13 diffusion extracellular to periplasm | Donepezil Metabolite M13 [extracellular space] <-> Donepezil Metabolite M13 [periplasm] | several | - | - | -
Donepezil Metabolite M14 diffusion extracellular to periplasm | Donepezil Metabolite M14 [extracellular space] <-> Donepezil Metabolite M14 [periplasm] | several | - | - | -
Donepezil Metabolite M9 diffusion extracellular to periplasm | Donepezil Metabolite M9 [extracellular space] <-> Donepezil Metabolite M9 [periplasm] | several | - | - | -
Etravarine Dihydroxylated Glucuronide diffusion extracellular to periplasm | Etravarine Dihydroxylated Glucuronide [extracellular space] <-> Etravarine Dihydroxylated Glucuronide [periplasm] | several | - | - | -
Etravarine Dihydroxylated (M4, M5, M6) diffusion extracellular to periplasm | Etravarine Dihydroxylated (M4, M5, M6) [extracellular space] <-> Etravarine Dihydroxylated (M4, M5, M6) [periplasm] | several | - | - | -
Dihydroxyvoriconazole Glucuronide diffusion extracellular to periplasm | Dihydroxyvoriconazole Glucuronide [extracellular space] <-> Dihydroxyvoriconazole Glucuronide [periplasm] | several | - | - | -
Dihydroxyvoriconazole diffusion extracellular to periplasm | Dihydroxyvoriconazole [extracellular space] <-> Dihydroxyvoriconazole [periplasm] | several | - | - | -
Dextrorphan O-Glucuronide diffusion extracellular to periplasm | Dextrorphan O-Glucuronide [extracellular space] <-> Dextrorphan O-Glucuronide [periplasm] | several | - | - | -
Dextrorphan diffusion extracellular to periplasm | Dextrorphan [extracellular space] <-> Dextrorphan [periplasm] | several | - | - | -
Efavirenz Glucuronide diffusion extracellular to periplasm | Efavirenz Glucuronide [extracellular space] <-> Efavirenz Glucuronide [periplasm] | several | - | - | -
Efavirenz diffusion extracellular to periplasm | Efavirenz [extracellular space] <-> Efavirenz [periplasm] | several | - | - | -
Eltrombopag Glucuronide (M2) diffusion extracellular to periplasm | Eltrombopag Glucuronide (M2) [extracellular space] <-> Eltrombopag Glucuronide (M2) [periplasm] | several | - | - | -
Eltrombopag M3 (Glucuronide Conjugate) diffusion extracellular to periplasm | Eltrombopag M3 (Glucuronide Conjugate) [extracellular space] <-> Eltrombopag M3 (Glucuronide Conjugate) [periplasm] | several | - | - | -
Eltrombopag M4 (Glucuronide Conjugate) diffusion extracellular to periplasm | Eltrombopag M4 (Glucuronide Conjugate) [extracellular space] <-> Eltrombopag M4 (Glucuronide Conjugate) [periplasm] | several | - | - | -
Eltrombopag diffusion extracellular to periplasm | Eltrombopag [extracellular space] <-> Eltrombopag [periplasm] | several | - | - | -
17beta-estradiol 3-glucosiduronic acid diffusion extracellular to periplasm | 17beta-estradiol 3-glucosiduronic acid [extracellular space] <-> 17beta-estradiol 3-glucosiduronic acid [periplasm] | several | - | - | -
estradiol diffusion extracellular to periplasm | Estradiol c [extracellular space] <-> Estradiol c [periplasm] | several | - | - | -
16-Glucuronide-estriol diffusion extracellular to periplasm | 16-Glucuronide-estriol [extracellular space] <-> 16-Glucuronide-estriol [periplasm] | several | - | - | -
estriol diffusion extracellular to periplasm | Estriol c [extracellular space] <-> Estriol c [periplasm] | several | - | - | -
estrone 3-glucosiduronic acid diffusion extracellular to periplasm | estrone 3-glucosiduronic acid [extracellular space] <-> estrone 3-glucosiduronic acid [periplasm] | several | - | - | -
estrone diffusion extracellular to periplasm | Estrone cytosol [extracellular space] <-> Estrone cytosol [periplasm] | several | - | - | -
Ezetimibe Glucuronide diffusion extracellular to periplasm | Ezetimibe Glucuronide [extracellular space] <-> Ezetimibe Glucuronide [periplasm] | several | - | - | -
Ezetimibe diffusion extracellular to periplasm | Ezetimibe [extracellular space] <-> Ezetimibe [periplasm] | several | - | - | -
Fe2+ diffusion extracellular to periplasm | Fe2+ [extracellular space] <-> Fe2+ [periplasm] | several | - | - | -
iron (II) transport via ABC system, periplasmatic | ATP [cytosol] + Fe2+ [periplasm] + H2O [cytosol] -> ADP [cytosol] + Fe2+ [cytosol] + H+ [cytosol] + phosphate [cytosol] | several | - | - | -
Fe3+ diffusion extracellular to periplasm | Fe3+ [extracellular space] <-> Fe3+ [periplasm] | several | - | - | -
iron (III) transport via ABC system, periplasmatic | ATP [cytosol] + Fe3+ [periplasm] + H2O [cytosol] -> ADP [cytosol] + Fe3+ [cytosol] + H+ [cytosol] + phosphate [cytosol] | several | 3.6.3.30 | - | -
Formate diffusion extracellular to periplasm | Formate [extracellular space] <-> Formate [periplasm] | several | - | - | -
formate transport via diffusion, periplasmatic | Formate [periplasm] <-> Formate [cytosol] | several | - | - | -
D-Fructose diffusion extracellular to periplasm | D-Fructose [extracellular space] <-> D-Fructose [periplasm] | several | - | - | -
Fumarate diffusion extracellular to periplasm | Fumarate [extracellular space] <-> Fumarate [periplasm] | several | - | - | -
fumarate irreversible transport via symport, periplasmatic | Fumarate [periplasm] + H+ [periplasm] -> Fumarate [cytosol] + H+ [cytosol] | several | - | - | -
fluvstatin-glucuronide diffusion extracellular to periplasm | fluvstatin-glucuronide [extracellular space] <-> fluvstatin-glucuronide [periplasm] | several | - | - | -
des-isopropyl-dihydro-fluvastatin-tetranor-glucuronide diffusion extracellular to periplasm | des-isopropyl-dihydro-fluvastatin-tetranor-glucuronide [extracellular space] <-> des-isopropyl-dihydro-fluvastatin-tetranor-glucuronide [periplasm] | several | - | - | -
des-isopropyl-dihydro-fluvastatin-tetranor diffusion extracellular to periplasm | des-isopropyl-dihydro-fluvastatin-tetranor [extracellular space] <-> des-isopropyl-dihydro-fluvastatin-tetranor [periplasm] | several | - | - | -
fluvastatin diffusion extracellular to periplasm | fluvastatin [extracellular space] <-> fluvastatin [periplasm] | several | - | - | -
galactitol diffusion extracellular to periplasm | galactitol [extracellular space] <-> galactitol [periplasm] | several | - | - | -
Galactitol transport via PEP:Pyr PTS, periplasmatic | galactitol [periplasm] + Phosphoenolpyruvate [cytosol] -> Galactitol 1-phosphate [cytosol] + Pyruvate [cytosol] | several | - | - | -
galacturonate transport in via proton symport, periplasmatic | D-Galacturonate [cytosol] + H+ [cytosol] <-> D-Galacturonate [periplasm] + H+ [periplasm] | several | - | - | -
D-Galacturonate diffusion extracellular to periplasm | D-Galacturonate [extracellular space] <-> D-Galacturonate [periplasm] | several | - | - | -
D-Galactose diffusion extracellular to periplasm | D-Galactose [extracellular space] <-> D-Galactose [periplasm] | several | - | - | -
Galactose Transport (Uniport), periplasmatic | D-Galactose [periplasm] <-> D-Galactose [cytosol] | several | - | - | -
D-Galactose Transport via Proton Symport, periplasmatic | D-Galactose [periplasm] + 2 H+ [periplasm] -> D-Galactose [cytosol] + 2 H+ [cytosol] | several | - | - | -
gamma-butyrobetaine diffusion extracellular to periplasm | gamma-butyrobetaine [extracellular space] <-> gamma-butyrobetaine [periplasm] | several | - | - | -
gbbtn[c] ABC transport, periplasmatic | ATP [cytosol] + gamma-butyrobetaine [periplasm] + H2O [cytosol] -> ADP [cytosol] + gamma-butyrobetaine [cytosol] + H+ [cytosol] + phosphate [cytosol] | several | - | - | -
Glycocholate diffusion extracellular to periplasm | glycocholate [extracellular space] <-> glycocholate [periplasm] | several | - | - | -
glucuronide-conjugate of 3-methoxy-acetaminophen diffusion extracellular to periplasm | glucuronide-conjugate of 3-methoxy-acetaminophen [extracellular space] <-> glucuronide-conjugate of 3-methoxy-acetaminophen [periplasm] | several | - | - | -
D-glucuronate diffusion extracellular to periplasm | D-glucuronate [extracellular space] <-> D-glucuronate [periplasm] | several | - | - | -
glucuronate transport in via proton symport, periplasmatic | D-glucuronate [periplasm] + H+ [periplasm] <-> D-glucuronate [cytosol] + H+ [cytosol] | several | - | - | -
D-glucose diffusion extracellular to periplasm | D-glucose [extracellular space] <-> D-glucose [periplasm] | several | - | - | -
D-glucose transport via ABC system, periplasmatic | ATP [cytosol] + D-glucose [periplasm] + H2O [cytosol] -> ADP [cytosol] + D-glucose [cytosol] + H+ [cytosol] + phosphate [cytosol] | several | 3.6.3.17 | - | -
D-glucose transport in via proton symport, periplasmatic | D-glucose [periplasm] + H+ [periplasm] -> D-glucose [cytosol] + H+ [cytosol] | several | - | - | -
Galantamine Glucuronide diffusion extracellular to periplasm | Galantamine Glucuronide [extracellular space] <-> Galantamine Glucuronide [periplasm] | several | - | - | -
Galantamine diffusion extracellular to periplasm | Galantamine [extracellular space] <-> Galantamine [periplasm] | several | - | - | -
L-glutamate diffusion extracellular to periplasm | L-glutamate [extracellular space] <-> L-glutamate [periplasm] | several | - | - | -
Na+/glutamate symport (reversible), periplasmatic | L-glutamate [periplasm] + Sodium [periplasm] <-> L-glutamate [cytosol] + Sodium [cytosol] | several | - | - | -
Glycyl-L-asparagine diffusion extracellular to periplasm | Glycyl-L-asparagine [extracellular space] <-> Glycyl-L-asparagine [periplasm] | several | - | - | -
Glycyl-L-asparagine transport via ABC system, periplasmatic | ATP [cytosol] + Glycyl-L-asparagine [periplasm] + H2O [cytosol] -> ADP [cytosol] + Glycyl-L-asparagine [cytosol] + H+ [cytosol] + phosphate [cytosol] | several | - | - | -
Glycyl-L-aspartate diffusion extracellular to periplasm | Glycyl-L-aspartate [extracellular space] <-> Glycyl-L-aspartate [periplasm] | several | - | - | -
Glycyl-L-aspartate transport via ABC system, periplasmatic | ATP [cytosol] + Glycyl-L-aspartate [periplasm] + H2O [cytosol] -> ADP [cytosol] + Glycyl-L-aspartate [cytosol] + H+ [cytosol] + phosphate [cytosol] | several | - | - | -
glycine betaine diffusion extracellular to periplasm | glycine betaine [extracellular space] <-> glycine betaine [periplasm] | several | - | - | -
Glycine betaine transport via ABC system, periplasmatic | ATP [cytosol] + glycine betaine [periplasm] + H2O [cytosol] -> ADP [cytosol] + glycine betaine [cytosol] + H+ [cytosol] + phosphate [cytosol] | several | - | - | -
Gly-Cys diffusion extracellular to periplasm | Gly-Cys [extracellular space] <-> Gly-Cys [periplasm] | several | - | - | -
Gly-Cys ABC transporter, periplasmatic | ATP [cytosol] + Gly-Cys [periplasm] + H2O [cytosol] -> ADP [cytosol] + Gly-Cys [cytosol] + H+ [cytosol] + phosphate [cytosol] | several | - | - | -
Glycyl-L-glutamine diffusion extracellular to periplasm | Glycyl-L-glutamine [extracellular space] <-> Glycyl-L-glutamine [periplasm] | several | - | - | -
Glycyl-L-glutamine transport via ABC system, periplasmatic | ATP [cytosol] + Glycyl-L-glutamine [periplasm] + H2O [cytosol] -> ADP [cytosol] + Glycyl-L-glutamine [cytosol] + H+ [cytosol] + phosphate [cytosol] | several | - | - | -
Glycyl-L-glutamate diffusion extracellular to periplasm | Glycyl-L-glutamate [extracellular space] <-> Glycyl-L-glutamate [periplasm] | several | - | - | -
Glycyl-L-glutamate transport via ABC system, periplasmatic | ATP [cytosol] + Glycyl-L-glutamate [periplasm] + H2O [cytosol] -> ADP [cytosol] + Glycyl-L-glutamate [cytosol] + H+ [cytosol] + phosphate [cytosol] | several | - | - | -
Glycylleucine diffusion extracellular to periplasm | Glycylleucine [extracellular space] <-> Glycylleucine [periplasm] | several | - | - | -
Transport of Glycylleucine by the Apical Pept1 Amino Acid Transporters, periplasmatic | Glycylleucine [periplasm] + H+ [periplasm] -> Glycylleucine [cytosol] + H+ [cytosol] | several | - | - | -
Glycyl-L-methionine diffusion extracellular to periplasm | Glycyl-L-methionine [extracellular space] <-> Glycyl-L-methionine [periplasm] | several | - | - | -
Glycyl-L-methionine transport via ABC system, periplasmatic | ATP [cytosol] + Glycyl-L-methionine [periplasm] + H2O [cytosol] -> ADP [cytosol] + Glycyl-L-methionine [cytosol] + H+ [cytosol] + phosphate [cytosol] | several | - | - | -
Glycylphenylalanine diffusion extracellular to periplasm | Glycylphenylalanine [extracellular space] <-> Glycylphenylalanine [periplasm] | several | - | - | -
Glycyl-L-phenylalanine transport via ABC system, periplasmatic | ATP [cytosol] + Glycylphenylalanine [periplasm] + H2O [cytosol] -> ADP [cytosol] + Glycylphenylalanine [cytosol] + H+ [cytosol] + phosphate [cytosol] | several | - | - | -
Glycylproline diffusion extracellular to periplasm | Glycylproline [extracellular space] <-> Glycylproline [periplasm] | several | - | - | -
Glycyl-L-proline transport via ABC system, periplasmatic | ATP [cytosol] + Glycylproline [periplasm] + H2O [cytosol] -> ADP [cytosol] + Glycylproline [cytosol] + H+ [cytosol] + phosphate [cytosol] | several | - | - | -
Glycyl-L-tyrosine diffusion extracellular to periplasm | Glycyl-L-tyrosine [extracellular space] <-> Glycyl-L-tyrosine [periplasm] | several | - | - | -
Glycyl-L-tyrosine transport via ABC system, periplasmatic | ATP [cytosol] + Glycyl-L-tyrosine [periplasm] + H2O [cytosol] -> ADP [cytosol] + Glycyl-L-tyrosine [cytosol] + H+ [cytosol] + phosphate [cytosol] | several | - | - | -
Glycine diffusion extracellular to periplasm | Glycine [extracellular space] <-> Glycine [periplasm] | several | - | - | -
Gemfibrozil 1-O-Beta-Glucuronide diffusion extracellular to periplasm | Gemfibrozil 1-O-Beta-Glucuronide [extracellular space] <-> Gemfibrozil 1-O-Beta-Glucuronide [periplasm] | several | - | - | -
M3 Glucuronide diffusion extracellular to periplasm | M3 Glucuronide [extracellular space] <-> M3 Glucuronide [periplasm] | several | - | - | -
Gemfibrozil M3 (Benzoic Acid Metabolite) diffusion extracellular to periplasm | Gemfibrozil M3 (Benzoic Acid Metabolite) [extracellular space] <-> Gemfibrozil M3 (Benzoic Acid Metabolite) [periplasm] | several | - | - | -
M2 Glucuronide diffusion extracellular to periplasm | M2 Glucuronide [extracellular space] <-> M2 Glucuronide [periplasm] | several | - | - | -
Gemfibrozil M2 (Benzyl Alcohol Metabolite) diffusion extracellular to periplasm | Gemfibrozil M2 (Benzyl Alcohol Metabolite) [extracellular space] <-> Gemfibrozil M2 (Benzyl Alcohol Metabolite) [periplasm] | several | - | - | -
M1 Glucuronide diffusion extracellular to periplasm | M1 Glucuronide [extracellular space] <-> M1 Glucuronide [periplasm] | several | - | - | -
Gemfibrozil M1 (4-Ring Hydroxylated Metabolite) diffusion extracellular to periplasm | Gemfibrozil M1 (4-Ring Hydroxylated Metabolite) [extracellular space] <-> Gemfibrozil M1 (4-Ring Hydroxylated Metabolite) [periplasm] | several | - | - | -
Gemfibrozil diffusion extracellular to periplasm | Gemfibrozil [extracellular space] <-> Gemfibrozil [periplasm] | several | - | - | -
glucuronide-thiomethyl-acetaminophen conjugate diffusion extracellular to periplasm | glucuronide-thiomethyl-acetaminophen conjugate [extracellular space] <-> glucuronide-thiomethyl-acetaminophen conjugate [periplasm] | several | - | - | -
Water diffusion extracellular to periplasm | H2O [extracellular space] <-> H2O [periplasm] | several | - | - | -
H2O Transport via Diffusion, periplasmatic | H2O [periplasm] <-> H2O [cytosol] | several | - | - | -
hydrogen transport, periplasmatic | Hydrogen [cytosol] <-> Hydrogen [periplasm] | several | - | - | -
Hydrogen diffusion extracellular to periplasm | Hydrogen [extracellular space] <-> Hydrogen [periplasm] | several | - | - | -
Mercury (Hg+2) ABC transporter, periplasmatic | ATP [cytosol] + H2O [cytosol] + Hg2+ [cytosol] -> ADP [cytosol] + H+ [cytosol] + Hg2+ [periplasm] + phosphate [cytosol] | several | - | - | -
Hg2+ diffusion extracellular to periplasm | Hg2+ [extracellular space] <-> Hg2+ [periplasm] | several | - | - | -
Hesperetin 3,7-Diglucuronide diffusion extracellular to periplasm | Hesperetin 3,7-Diglucuronide [extracellular space] <-> Hesperetin 3,7-Diglucuronide [periplasm] | several | - | - | -
Hesperetin 3-O-Glucuronide 7-Sulfate diffusion extracellular to periplasm | Hesperetin 3-O-Glucuronide 7-Sulfate [extracellular space] <-> Hesperetin 3-O-Glucuronide 7-Sulfate [periplasm] | several | - | - | -
Hesperetin 3-O-Glucuronide (Aglycone Of Hesperidin) diffusion extracellular to periplasm | Hesperetin 3-O-Glucuronide (Aglycone Of Hesperidin) [extracellular space] <-> Hesperetin 3-O-Glucuronide (Aglycone Of Hesperidin) [periplasm] | several | - | - | -
Hesperetin 3-O-Sulfate diffusion extracellular to periplasm | Hesperetin 3-O-Sulfate [extracellular space] <-> Hesperetin 3-O-Sulfate [periplasm] | several | - | - | -
Hesperetin 7-O-Glucuronide 3-Sulfate diffusion extracellular to periplasm | Hesperetin 7-O-Glucuronide 3-Sulfate [extracellular space] <-> Hesperetin 7-O-Glucuronide 3-Sulfate [periplasm] | several | - | - | -
Hesperetin 7-O-Glucuronide (Aglycone Of Hesperidin) diffusion extracellular to periplasm | Hesperetin 7-O-Glucuronide (Aglycone Of Hesperidin) [extracellular space] <-> Hesperetin 7-O-Glucuronide (Aglycone Of Hesperidin) [periplasm] | several | - | - | -
Hesperetin 7-O-Sulfate diffusion extracellular to periplasm | Hesperetin 7-O-Sulfate [extracellular space] <-> Hesperetin 7-O-Sulfate [periplasm] | several | - | - | -
Hesperetin diffusion extracellular to periplasm | Hesperetin [extracellular space] <-> Hesperetin [periplasm] | several | - | - | -
proton diffusion extracellular to periplasm | H+ [extracellular space] <-> H+ [periplasm] | several | - | - | -
ibuprofen acyl glucuronide diffusion extracellular to periplasm | ibuprofen acyl glucuronide [extracellular space] <-> ibuprofen acyl glucuronide [periplasm] | several | - | - | -
ibuprofen-S diffusion extracellular to periplasm | ibuprofen-S [extracellular space] <-> ibuprofen-S [periplasm] | several | - | - | -
Indomethacin Glucuronide diffusion extracellular to periplasm | Indomethacin Glucuronide [extracellular space] <-> Indomethacin Glucuronide [periplasm] | several | - | - | -
Indomethacin diffusion extracellular to periplasm | Indomethacin [extracellular space] <-> Indomethacin [periplasm] | several | - | - | -
Indanyl Glucuronide M1 diffusion extracellular to periplasm | Indanyl Glucuronide M1 [extracellular space] <-> Indanyl Glucuronide M1 [periplasm] | several | - | - | -
Indinavir diffusion extracellular to periplasm | Indinavir [extracellular space] <-> Indinavir [periplasm] | several | - | - | -
Isobutyrate, 2-Methylpropanoate diffusion extracellular to periplasm | Isobutyrate, 2-Methylpropanoate [extracellular space] <-> Isobutyrate, 2-Methylpropanoate [periplasm] | several | - | - | -
Isobutyrate transport via proton symport, periplasmatic | H+ [periplasm] + Isobutyrate, 2-Methylpropanoate [periplasm] <-> H+ [cytosol] + Isobutyrate, 2-Methylpropanoate [cytosol] | several | - | - | -
Isocaproate diffusion extracellular to periplasm | Isocaproate [extracellular space] <-> Isocaproate [periplasm] | several | - | - | -
Isocaproate transport via proton symport, periplasmatic | H+ [periplasm] + Isocaproate [periplasm] <-> H+ [cytosol] + Isocaproate [cytosol] | several | - | - | -
Isosorbide 5-Mononitrate 2-Beta-D-Glucuronide diffusion extracellular to periplasm | Isosorbide 5-Mononitrate 2-Beta-D-Glucuronide [extracellular space] <-> Isosorbide 5-Mononitrate 2-Beta-D-Glucuronide [periplasm] | several | - | - | -
Isosorbide 5-Mononitrate  diffusion extracellular to periplasm | Isosorbide 5-Mononitrate [extracellular space] <-> Isosorbide 5-Mononitrate [periplasm] | several | - | - | -
Isovalerate, 3-Methylbutanoate diffusion extracellular to periplasm | Isovalerate, 3-Methylbutanoate [extracellular space] <-> Isovalerate, 3-Methylbutanoate [periplasm] | several | - | - | -
Isovalerate transport via proton symport, periplasmatic | H+ [periplasm] + Isovalerate, 3-Methylbutanoate [periplasm] <-> H+ [cytosol] + Isovalerate, 3-Methylbutanoate [cytosol] | several | - | - | -
Ketoprofen Glucuronide diffusion extracellular to periplasm | Ketoprofen Glucuronide [extracellular space] <-> Ketoprofen Glucuronide [periplasm] | several | - | - | -
Ketoprofen (2-(3-Benzoylphenyl)Propionic Acid) diffusion extracellular to periplasm | Ketoprofen (2-(3-Benzoylphenyl)Propionic Acid) [extracellular space] <-> Ketoprofen (2-(3-Benzoylphenyl)Propionic Acid) [periplasm] | several | - | - | -
potassium diffusion extracellular to periplasm | potassium [extracellular space] <-> potassium [periplasm] | several | - | - | -
potassium transport via uniport reversible (facilitated diffusion), periplasmatic | potassium [periplasm] <-> potassium [cytosol] | several | - | - | -
potassium proton antiporter irreversible, periplasmatic | H+ [periplasm] + potassium [cytosol] -> H+ [cytosol] + potassium [periplasm] | several | - | - | -
Lactulose diffusion extracellular to periplasm | Lactulose [extracellular space] <-> Lactulose [periplasm] | several | - | - | -
Lactulose transport via proton symport, periplasmatic | H+ [periplasm] + Lactulose [periplasm] <-> H+ [cytosol] + Lactulose [cytosol] | several | - | - | -
D-lactate diffusion extracellular to periplasm | D-lactate [extracellular space] <-> D-lactate [periplasm] | several | - | - | -
D-Lactate Transport via Proton Symport, periplasmatic | H+ [periplasm] + D-lactate [periplasm] <-> H+ [cytosol] + D-lactate [cytosol] | several | - | - | -
L-lactate diffusion extracellular to periplasm | L-lactate [extracellular space] <-> L-lactate [periplasm] | several | - | - | -
L-Lactate Reversible Transport via Proton Symport, periplasmatic | H+ [periplasm] + L-lactate [periplasm] <-> H+ [cytosol] + L-lactate [cytosol] | several | - | - | -
Lactose diffusion extracellular to periplasm | Lactose [extracellular space] <-> Lactose [periplasm] | several | - | - | -
lactose transport via ABC system (import), periplasmatic | ATP [cytosol] + H2O [cytosol] + Lactose [periplasm] -> ADP [cytosol] + H+ [cytosol] + Lactose [cytosol] + phosphate [cytosol] | several | - | - | -
L-leucine diffusion extracellular to periplasm | L-leucine [extracellular space] <-> L-leucine [periplasm] | several | - | - | -
L-leucine reversible transport via proton symport, periplasmatic | H+ [periplasm] + L-leucine [periplasm] <-> H+ [cytosol] + L-leucine [cytosol] | several | - | - | -
Losartan-E3174/ losartan-M6 diffusion extracellular to periplasm | Losartan-E3174/ losartan-M6 [extracellular space] <-> Losartan-E3174/ losartan-M6 [periplasm] | several | - | - | -
Losartan-N1-glucuronide diffusion extracellular to periplasm | Losartan-N1-glucuronide [extracellular space] <-> Losartan-N1-glucuronide [periplasm] | several | - | - | -
Losartan-M4 (glucuronide derivative) diffusion extracellular to periplasm | Losartan-M4 (glucuronide derivative) [extracellular space] <-> Losartan-M4 (glucuronide derivative) [periplasm] | several | - | - | -
Losartan-N2-glucuronide / Losartan-M7 diffusion extracellular to periplasm | Losartan-N2-glucuronide / Losartan-M7 [extracellular space] <-> Losartan-N2-glucuronide / Losartan-M7 [periplasm] | several | - | - | -
Losartan diffusion extracellular to periplasm | Losartan [extracellular space] <-> Losartan [periplasm] | several | - | - | -
Glycodeoxycholic Acid diffusion extracellular to periplasm | Glycodeoxycholic Acid [extracellular space] <-> Glycodeoxycholic Acid [periplasm] | several | - | - | -
Maltose diffusion extracellular to periplasm | Maltose [extracellular space] <-> Maltose [periplasm] | several | - | - | -
maltose transport via ABC system, periplasmatic | ATP [cytosol] + H2O [cytosol] + Maltose [periplasm] -> ADP [cytosol] + H+ [cytosol] + Maltose [cytosol] + phosphate [cytosol] | several | 3.6.3.19 | - | -
mannotriose (beta-1,4) diffusion extracellular to periplasm | mannotriose (beta-1,4) [extracellular space] <-> mannotriose (beta-1,4) [periplasm] | several | - | - | -
mannotriose transport via ABC transporter, periplasmatic | ATP [cytosol] + H2O [cytosol] + mannotriose (beta-1,4) [periplasm] -> ADP [cytosol] + H+ [cytosol] + mannotriose (beta-1,4) [cytosol] + phosphate [cytosol] | several | - | - | -
D-Mannose diffusion extracellular to periplasm | D-Mannose [extracellular space] <-> D-Mannose [periplasm] | several | - | - | -
mannose transport via ABC transporter, periplasmatic | ATP [cytosol] + H2O [cytosol] + D-Mannose [periplasm] -> ADP [cytosol] + H+ [cytosol] + D-Mannose [cytosol] + phosphate [cytosol] | several | - | - | -
Midazolam-Glucuronide diffusion extracellular to periplasm | Midazolam-Glucuronide [extracellular space] <-> Midazolam-Glucuronide [periplasm] | several | - | - | -
Midazolam Glucuronide diffusion extracellular to periplasm | Midazolam Glucuronide [extracellular space] <-> Midazolam Glucuronide [periplasm] | several | - | - | -
Midazolam diffusion extracellular to periplasm | Midazolam [extracellular space] <-> Midazolam [periplasm] | several | - | - | -
methanol diffusion extracellular to periplasm | methanol [extracellular space] <-> methanol [periplasm] | several | - | - | -
Methanol Diffusion, periplasmatic | methanol [periplasm] <-> methanol [cytosol] | several | - | - | -
L-methionyl-L-alanine diffusion extracellular to periplasm | L-methionyl-L-alanine [extracellular space] <-> L-methionyl-L-alanine [periplasm] | several | - | - | -
L-methionyl-L-alanine transport via ABC system, periplasmatic | ATP [cytosol] + H2O [cytosol] + L-methionyl-L-alanine [periplasm] -> ADP [cytosol] + H+ [cytosol] + L-methionyl-L-alanine [cytosol] + phosphate [cytosol] | several | - | - | -
L-methionine-R-sulfoxide diffusion extracellular to periplasm | L-methionine-R-sulfoxide [extracellular space] <-> L-methionine-R-sulfoxide [periplasm] | several | - | - | -
L-methionine R-oxide transport via ABC system, periplasmatic | ATP [cytosol] + H2O [cytosol] + L-methionine-R-sulfoxide [periplasm] -> ADP [cytosol] + H+ [cytosol] + L-methionine-R-sulfoxide [cytosol] + phosphate [cytosol] | several | - | - | -
L-Methionine Sulfoxide diffusion extracellular to periplasm | L-Methionine Sulfoxide [extracellular space] <-> L-Methionine Sulfoxide [periplasm] | several | - | - | -
L-methionine S-oxide transport via ABC system, periplasmatic | ATP [cytosol] + H2O [cytosol] + L-Methionine Sulfoxide [periplasm] -> ADP [cytosol] + H+ [cytosol] + L-Methionine Sulfoxide [cytosol] + phosphate [cytosol] | several | - | - | -
D-Methionine diffusion extracellular to periplasm | D-Methionine [extracellular space] <-> D-Methionine [periplasm] | several | - | - | -
D-methionine transport via ABC system, periplasmatic | ATP [cytosol] + H2O [cytosol] + D-Methionine [periplasm] -> ADP [cytosol] + H+ [cytosol] + D-Methionine [cytosol] + phosphate [cytosol] | several | - | - | -
L-methionine diffusion extracellular to periplasm | L-methionine [extracellular space] <-> L-methionine [periplasm] | several | - | - | -
L-methionine transport via ABC system, periplasmatic | ATP [cytosol] + H2O [cytosol] + L-methionine [periplasm] -> ADP [cytosol] + H+ [cytosol] + L-methionine [cytosol] + phosphate [cytosol] | several | - | - | -
L-methionine reversible transport via proton symport, periplasmatic | H+ [periplasm] + L-methionine [periplasm] <-> H+ [cytosol] + L-methionine [cytosol] | several | - | - | -
magnesium diffusion extracellular to periplasm | magnesium [extracellular space] <-> magnesium [periplasm] | several | - | - | -
magnesium transport via ABC system, periplasmatic | ATP [cytosol] + H2O [cytosol] + magnesium [periplasm] -> ADP [cytosol] + H+ [cytosol] + magnesium [cytosol] + phosphate [cytosol] | several | - | - | -
magnesium transport in/out via permease (no H+), periplasmatic | magnesium [cytosol] <-> magnesium [periplasm] | several | - | - | -
Misonidazole Glucuronide diffusion extracellular to periplasm | Misonidazole Glucuronide [extracellular space] <-> Misonidazole Glucuronide [periplasm] | several | - | - | -
Misonidazole diffusion extracellular to periplasm | Misonidazole [extracellular space] <-> Misonidazole [periplasm] | several | - | - | -

Subsystem: Transport, periplasmatic